One subsystem of Gut microbiome atlas model msp_0841, a genome-scale metabolic model of unclassified Oscillibacter (metagenomic species pangenome msp_0841): 3 reactions.
The model file names no subsystems; reactions are grouped by the subsystem or pathway that their identifiers have in BiGG, VMH, KEGG or MetaCyc, so a group may be only a fragment of its pathway.

- ATP + Lipid A disaccharide -> ADP + Lipid IV(A) in the cytosol. ATP:2,3,2',3'-tetrakis(3-hydroxytetradecanoyl)-D-glucosaminyl-beta- (EC 2.7.1.130), no gene assigned.
- CMP-KDO + Lipid IV(A) <-> CMP + KDO-lipid IV(A) in the cytosol. 3-deoxy-D-manno-octulosonic acid transferase (EC 2.-.-.-), no gene assigned.
- CMP-KDO + KDO-lipid IV(A) <-> CMP + kdo2-lipid iva in the cytosol. 3-deoxy-D-manno-octulosonic acid transferase (EC 2.-.-.-), no gene assigned.

Subsystem: Lipopolysaccharide biosynthesis